Organism: Lacipirellula parvula. Proteins placed by automatic annotation (unreviewed entries).

Sub-pathway: L-glutamate 5-semialdehyde from L-glutamate
Step 1 of 2: glutamate 5-kinase (EC 2.7.2.11). Genes: proB (PLANPX_4995, A0A5K7XLK2)
  L-glutamate + ATP = L-glutamyl 5-phosphate + ADP [RHEA:14877]
Step 2 of 2: glutamate-5-semialdehyde dehydrogenase (EC 1.2.1.41). Genes: proA (PLANPX_1354, A0A5K7X7E5)
  L-glutamate 5-semialdehyde + phosphate + NADP(+) = L-glutamyl 5-phosphate + NADPH + H(+) [RHEA:19541]

Sub-pathway: L-proline from L-glutamate 5-semialdehyde
Step 1 of 1: pyrroline-5-carboxylate reductase (EC 1.5.1.2). Genes: proC (PLANPX_4679, A0A5K7XG83)
  L-proline + NAD(+) = (S)-1-pyrroline-5-carboxylate + NADH + 2 H(+) [RHEA:14105]
  L-proline + NADP(+) = (S)-1-pyrroline-5-carboxylate + NADPH + 2 H(+) [RHEA:14109]

Pathway: L-proline biosynthesis (amino-acid biosynthesis) in Lacipirellula parvula.
